Organism: Luteibacter rhizovicinus DSM 16549 LJ96, genome GCF_001887595.1 (Gammaproteobacteria); 8 of 12 orthologous groups of one pathway present.

- AtpA, FoF1-type ATP synthase, alpha subunit (COG0056; EC 7.1.2.2): BJI69_RS05855 (WP_046966954.1, 516 aa)
- AtpD, FoF1-type ATP synthase, beta subunit (COG0055; EC 7.1.2.2): BJI69_RS05845 (WP_046966976.1, 470 aa)
- AtpG, FoF1-type ATP synthase, gamma subunit (COG0224; EC 7.1.2.2): BJI69_RS05850 (WP_046966955.1, 302 aa)
- AtpH, FoF1-type ATP synthase, delta subunit (COG0712; EC 7.1.2.2): BJI69_RS05860 (WP_046966953.1, 177 aa)
- AtpC, FoF1-type ATP synthase, epsilon subunit (COG0355; EC 7.1.2.2): BJI69_RS05840 (WP_046966956.1, 141 aa)
- AtpB, FoF1-type ATP synthase, membrane subunit a (COG0356; EC 7.1.2.2): BJI69_RS05875 (WP_046966951.1, 279 aa)
- AtpF, FoF1-type ATP synthase, membrane subunit b or b' (COG0711; EC 7.1.2.2): BJI69_RS05865 (WP_046966952.1, 156 aa)
- AtpE, FoF1-type ATP synthase, membrane subunit c/Archaeal/vacuolar-type H+-ATPase, subunit K (COG0636; EC 7.1.2.2): BJI69_RS05870 (WP_036109522.1, 95 aa)
Not found in this genome: AtpI (COG3312), AtpZ (COG5336), Atp1 (COG5756), AtpR (COG5757)

Pathway or system: FoF1-type ATP synthase.
